Menaquinone biosynthesis in Acromyrmex heyeri

Class: Quinol/quinone metabolism. Proteins placed by automatic annotation (unreviewed entries).

Other members. Genes: Heix (G6Z77_0006799, A0A836FJ01)
